Organism: Arabidopsis thaliana
Source: MapMan bin assignment (PLAZA 5.0)

Genes assigned to this bin (1):
- AT3G44160 (Outer membrane OMP85 family protein)

MapMan bin: Protein homeostasis > ubiquitin-proteasome system > membrane-associated protein degradation > chloroplast-associated protein degradation (CHLORAD) > protein retrotranslocase (SP2)
Identifier: 19.2.4.3.2
Parent bin: Protein homeostasis > ubiquitin-proteasome system > membrane-associated protein degradation > chloroplast-associated protein degradation (CHLORAD)
